Organism: Spirodela polyrhiza
Source: MapMan bin assignment (MapMan store resource 545)

Genes assigned to this bin (1):
- spipo17g0010200

MapMan bin: Protein homeostasis > ubiquitin-proteasome system > ubiquitin-fold protein conjugation > Cullin-based ubiquitylation complexes > CUL4-DDB1 E3 ubiquitin ligase complexes > COP10-DET1 module > regulator component DET1
Identifier: 19.2.2.8.3.3.2
Parent bin: Protein homeostasis > ubiquitin-proteasome system > ubiquitin-fold protein conjugation > Cullin-based ubiquitylation complexes > CUL4-DDB1 E3 ubiquitin ligase complexes > COP10-DET1 module
